Organism: Hordeum vulgare
Source: MapMan bin assignment (PLAZA 5.0)

Phytochrome photoreceptor (3):
Horvu_MOREX_4H01G053100 Horvu_MOREX_4H01G288200 Horvu_MOREX_5H01G568100

PHY-A translocation regulator (1):
Horvu_MOREX_4H01G330200

Substrate adaptor module of CUL4-DDB1 ubiquitin ligase complex (3):
Horvu_MOREX_3H01G411200, Horvu_MOREX_1H01G582200, Horvu_MOREX_6H01G498400

Substrate adaptor of phytochrome signalling SCF ubiquitin ligase (1):
Horvu_MOREX_1H01G371200

Substrate adaptor of phytochrome signalling SCF ubiquitin ligase (2):
Horvu_MOREX_2H01G689300, Horvu_MOREX_7H01G666100

Transcriptional regulator (4):
Horvu_MOREX_2H01G365500 Horvu_MOREX_5H01G066000 Horvu_MOREX_5H01G549900 Horvu_MOREX_5H01G601800

Phytochrome-mediated agravitropism (1):
Horvu_MOREX_5H01G684100

MapMan bin: External stimuli response > light > red/far red light
Identifier: 26.1.1
Parent bin: External stimuli response > light
Child terms with annotated genes: External stimuli response > light > red/far red light > phytochrome photoreceptor (PHY) (3); External stimuli response > light > red/far red light > PHY-A translocation regulator (FHY1/FHL) (1); External stimuli response > light > red/far red light > substrate adaptor module of CUL4-DDB1 ubiquitin ligase complex (3); External stimuli response > light > red/far red light > substrate adaptor of  phytochrome signalling SCF ubiquitin ligase (EID1) (1); External stimuli response > light > red/far red light > substrate adaptor of phytochrome signalling SCF ubiquitin ligase (AFR) (2); External stimuli response > light > red/far red light > transcriptional regulator (PIF) (4); External stimuli response > light > red/far red light > phytochrome-mediated agravitropism (1)
